Protoheme biosynthesis in Abyssicoccus albus

Class: Porphyrin-containing compound metabolism. Proteins placed by automatic annotation (unreviewed entries).

Member: coproporphyrin ferrochelatase (EC 4.99.1.9). Genes: cpfC (EDD62_0977, A0A3N5CKE9)
  Fe-coproporphyrin III + 2 H(+) = coproporphyrin III + Fe(2+) [RHEA:49572]
